Organism: Tahibacter aquaticus. Proteins placed by automatic annotation (unreviewed entries).

Sub-pathway: dimethylallyl diphosphate from (2E)-4-hydroxy-3-methylbutenyl diphosphate
Step 1 of 1: 4-hydroxy-3-methylbut-2-enyl diphosphate reductase (EC 1.17.7.4). Genes: ispH (DFR29_107109, A0A4R6YWB3)
  dimethylallyl diphosphate + 2 oxidized [2Fe-2S]-[ferredoxin] + H2O = (2E)-4-hydroxy-3-methylbut-2-enyl diphosphate + 2 reduced [2Fe-2S]-[ferredoxin] + 2 H(+) [RHEA:24825]
  isopentenyl diphosphate + 2 oxidized [2Fe-2S]-[ferredoxin] + H2O = (2E)-4-hydroxy-3-methylbut-2-enyl diphosphate + 2 reduced [2Fe-2S]-[ferredoxin] + 2 H(+) [RHEA:24488]

Pathway: dimethylallyl diphosphate biosynthesis (isoprenoid biosynthesis) in Tahibacter aquaticus.
